# Glyoxylate and dicarboxylate metabolism - Fibrobacter succinogenes
KEGG pathway fsc00630
Organism: Fibrobacter succinogenes (Prokaryotes > Bacteria > Fibrobacterota > Fibrobacter)
Genes are placed on KEGG's reference pathway by orthology. The organism may not use every step.
Only part of this genome's gene assignments is listed here.
Class: Metabolism > Carbohydrate metabolism

Reactions
- 2-Phosphoglycolate => Glycolate. 2-Phosphoglycolate + H2O <=> Glycolate + Orthophosphate (R01334, EC 3.1.3.18). Catalysed by phosphoglycolate phosphatase: FSU_0860.
- Glycine => L-Serine. 5,10-Methylenetetrahydrofolate + Glycine + H2O <=> Tetrahydrofolate + L-Serine (R00945, EC 2.1.2.1). Catalysed by glycine hydroxymethyltransferase: glyA (FSU_3049).
- Citrate <=> cis-Aconitate. Citrate <=> cis-Aconitate + H2O (R01325, EC 4.2.1.3). Catalysed by aconitate hydratase A / 2-methylisocitrate dehydratase: acn (FSU_0588).
- cis-Aconitate <=> Isocitrate. Isocitrate <=> cis-Aconitate + H2O (R01900, EC 4.2.1.3). Catalysed by aconitate hydratase A / 2-methylisocitrate dehydratase: acn.
- (S)-Malate <=> Oxaloacetate. (S)-Malate + NAD+ <=> Oxaloacetate + NADH + H+ (R00342, EC 1.1.1.37). Catalysed by malate dehydrogenase: mdh (FSU_3185).
- L-Glutamate => L-Glutamine. ATP + L-Glutamate + Ammonia <=> ADP + Orthophosphate + L-Glutamine (R00253, EC 6.3.1.2). Catalysed by glutamine synthetase: glnN_1 (FSU_1578), glnN_2 (FSU_2318).
- Acetate => Acetyl-CoA. ATP + Acetate + CoA <=> AMP + Diphosphate + Acetyl-CoA (R00235, EC 6.2.1.1). Catalysed by acetyl-CoA synthetase: FSU_0296.
- 4-Hydroxy-2-oxoglutarate <=> Pyruvate + Glyoxylate (R00470, EC 4.1.3.42). Catalysed by 2-dehydro-3-deoxyphosphogluconate aldolase / (4S)-4-hydroxy-2-oxoglutarate aldolase: eda (FSU_2074).
- N-Formylderivatives => Formate. 10-Formyltetrahydrofolate + H2O <=> Formate + Tetrahydrofolate (R00944, EC 3.5.1.10). Catalysed by formyltetrahydrofolate deformylase: purU (FSU_0882).
